AGORA2 Sphingosinicella microcystinivorans DSM 19791: Pyruvate metabolism
Organism: Sphingosinicella microcystinivorans DSM 19791
15 reactions and 27 genes.

1. aldehyde dehydrogenase (aminoacetaldehyde, nad[c]), EC 1.2.1.3
   Aminoacetaldehyde + H2O + NAD+ ⇌ Glycine + 2 H+ + NADH  (cytosol)
   Genes: Sphingosinicella_microcystinivorans_DSM_19791__.RAST.CDS.3277 or Sphingosinicella_microcystinivorans_DSM_19791__.RAST.CDS.52 or Sphingosinicella_microcystinivorans_DSM_19791__.RAST.CDS.3739 or Sphingosinicella_microcystinivorans_DSM_19791__.RAST.CDS.1805 or Sphingosinicella_microcystinivorans_DSM_19791__.RAST.CDS.2470 or Sphingosinicella_microcystinivorans_DSM_19791__.RAST.CDS.550 or Sphingosinicella_microcystinivorans_DSM_19791__.RAST.CDS.564 or Sphingosinicella_microcystinivorans_DSM_19791__.RAST.CDS.2976 or Sphingosinicella_microcystinivorans_DSM_19791__.RAST.CDS.876 or Sphingosinicella_microcystinivorans_DSM_19791__.RAST.CDS.2961

2. Acetyl-CoA:carbon-dioxide ligase (ADP-forming), EC 6.4.1.2
   Acetyl-CoA + Carboxybiotin-carboxyl-carrier protein → Holocarboxylase (biotin covalent bound to Lys residue of apoC) + Malonyl-CoA  (cytosol)
   Genes: (Sphingosinicella_microcystinivorans_DSM_19791__.RAST.CDS.1009 or Sphingosinicella_microcystinivorans_DSM_19791__.RAST.CDS.389) and (Sphingosinicella_microcystinivorans_DSM_19791__.RAST.CDS.1009 or Sphingosinicella_microcystinivorans_DSM_19791__.RAST.CDS.2712)

3. 2-Oxogluterate synthase, EC 1.2.4.2, 1.8.1.4, 2.3.1.61
   CO2 + NADH + Succinyl-CoA → 2-Oxoglutarate + CoA + NAD+  (cytosol)
   Genes: Sphingosinicella_microcystinivorans_DSM_19791__.RAST.CDS.1102 or Sphingosinicella_microcystinivorans_DSM_19791__.RAST.CDS.1105 or Sphingosinicella_microcystinivorans_DSM_19791__.RAST.CDS.1103

4. alcohol dehydrogenase (glycerol), EC 1.1.1.1
   D-Glyceraldehyde + H+ + NADH ⇌ Glycerol + NAD+  (cytosol)
   Genes: Sphingosinicella_microcystinivorans_DSM_19791__.RAST.CDS.246 or Sphingosinicella_microcystinivorans_DSM_19791__.RAST.CDS.595

5. Lactaldehyde Dehydrogenase, EC 1.2.1.22
   H2O + (S)-lactaldehyde + NAD+ → 2 H+ + L-lactate + NADH  (cytosol)
   Genes: Sphingosinicella_microcystinivorans_DSM_19791__.RAST.CDS.887

6. L-Lactate dehydrogenase, irreversible
   2 Ferricytochrome c + L-lactate → 2 Ferrocytochrome C + 2 H+ + Pyruvate  (cytosol)
   Genes: Sphingosinicella_microcystinivorans_DSM_19791__.RAST.CDS.1088

7. L-Lactate dehydrogenase (ubiquinone), EC 1.1.2.3
   L-lactate + Ubiquinone-8 → Pyruvate + Ubiquinol-8  (cytosol)
   Genes: Sphingosinicella_microcystinivorans_DSM_19791__.RAST.CDS.1088

8. L-Lactate dehydrogenase (menaquinone), EC 1.1.2.3
   L-lactate + Menaquinone 8 → Menaquinol 8 + Pyruvate  (cytosol)
   Genes: Sphingosinicella_microcystinivorans_DSM_19791__.RAST.CDS.1088

9. Malic Enzyme (NADP), EC 1.1.1.40
   L-malate + NADP+ → CO2 + NADPH + Pyruvate  (cytosol)
   Genes: Sphingosinicella_microcystinivorans_DSM_19791__.RAST.CDS.3374

10. phosphoenolpyruvate carboxylase, reversible, EC 4.1.1.31
   H+ + Oxaloacetate + phosphate ⇌ CO2 + H2O + Phosphoenolpyruvate  (cytosol)
   Genes: Sphingosinicella_microcystinivorans_DSM_19791__.RAST.CDS.3379

11. phosphotransacetylase, EC 2.3.1.8
   Acetyl-CoA + phosphate ⇌ Acetyl phosphate + CoA  (cytosol)

12. acetate kinase, EC 2.7.2.1
   Acetate + ATP ⇌ Acetyl phosphate + ADP  (cytosol)

13. acylphosphatase (2), EC 3.6.1.7
   Acetyl phosphate + H2O → Acetate + H+ + phosphate  (cytosol)
   Genes: Sphingosinicella_microcystinivorans_DSM_19791__.RAST.CDS.1082

14. Hydroxyacylglutathione Hydrolase, EC 3.1.2.6
   H2O + (R)-S-lactoylglutathionate(1-) → Reduced glutathione + H+ + D-lactate  (cytosol)
   Genes: Sphingosinicella_microcystinivorans_DSM_19791__.RAST.CDS.3563 or Sphingosinicella_microcystinivorans_DSM_19791__.RAST.CDS.352

15. Lactoylglutathione Lyase, EC 4.4.1.5
   Reduced glutathione + methylglyoxal → (R)-S-lactoylglutathionate(1-)  (cytosol)
   Genes: Sphingosinicella_microcystinivorans_DSM_19791__.RAST.CDS.1075 or Sphingosinicella_microcystinivorans_DSM_19791__.RAST.CDS.351

Genes: Sphingosinicella_microcystinivorans_DSM_19791__.RAST.CDS.3277, Sphingosinicella_microcystinivorans_DSM_19791__.RAST.CDS.52, Sphingosinicella_microcystinivorans_DSM_19791__.RAST.CDS.3739, Sphingosinicella_microcystinivorans_DSM_19791__.RAST.CDS.1805, Sphingosinicella_microcystinivorans_DSM_19791__.RAST.CDS.2470, Sphingosinicella_microcystinivorans_DSM_19791__.RAST.CDS.550, Sphingosinicella_microcystinivorans_DSM_19791__.RAST.CDS.564, Sphingosinicella_microcystinivorans_DSM_19791__.RAST.CDS.2976, Sphingosinicella_microcystinivorans_DSM_19791__.RAST.CDS.876, Sphingosinicella_microcystinivorans_DSM_19791__.RAST.CDS.2961, Sphingosinicella_microcystinivorans_DSM_19791__.RAST.CDS.1009, Sphingosinicella_microcystinivorans_DSM_19791__.RAST.CDS.389, Sphingosinicella_microcystinivorans_DSM_19791__.RAST.CDS.2712, Sphingosinicella_microcystinivorans_DSM_19791__.RAST.CDS.1082, Sphingosinicella_microcystinivorans_DSM_19791__.RAST.CDS.1102, Sphingosinicella_microcystinivorans_DSM_19791__.RAST.CDS.1105, Sphingosinicella_microcystinivorans_DSM_19791__.RAST.CDS.1103, Sphingosinicella_microcystinivorans_DSM_19791__.RAST.CDS.246, Sphingosinicella_microcystinivorans_DSM_19791__.RAST.CDS.595, Sphingosinicella_microcystinivorans_DSM_19791__.RAST.CDS.3563, Sphingosinicella_microcystinivorans_DSM_19791__.RAST.CDS.352, Sphingosinicella_microcystinivorans_DSM_19791__.RAST.CDS.887, Sphingosinicella_microcystinivorans_DSM_19791__.RAST.CDS.1075, Sphingosinicella_microcystinivorans_DSM_19791__.RAST.CDS.351, Sphingosinicella_microcystinivorans_DSM_19791__.RAST.CDS.1088, Sphingosinicella_microcystinivorans_DSM_19791__.RAST.CDS.3374, Sphingosinicella_microcystinivorans_DSM_19791__.RAST.CDS.3379